One subsystem of EMBL GEMs Arthrobacter subterraneus NP 1H, a genome-scale metabolic model of Arthrobacter subterraneus NP 1H: 5 reactions and 6 genes.
The model file names no subsystems; reactions are grouped by the subsystem or pathway that their identifiers have in BiGG, VMH, KEGG or MetaCyc, so a group may be only a fragment of its pathway.

1. Glutamine synthetase, EC 6.3.1.2
   ATP + L-Glutamate + Ammonium => ADP + L-Glutamine + H+ + Phosphate  (cytosol)
   Genes: WP_026545778.1

2. Glutaminase, EC 6.3.5.5
   L-Glutamine + H2O => L-Glutamate + Ammonium  (cytosol)
   Genes: WP_090587518.1

3. Glutamate dehydrogenase  NAD, EC 1.4.1.4
   L-Glutamate + H2O + Nicotinamide adenine dinucleotide => 2-Oxoglutarate + H+ + Nicotinamide adenine dinucleotide - reduced + Ammonium  (cytosol)
   Genes: WP_090584086.1

4. Glutamate dehydrogenase (NADP), EC 1.4.1.4
   L-Glutamate + H2O + Nicotinamide adenine dinucleotide phosphate <=> 2-Oxoglutarate + H+ + Nicotinamide adenine dinucleotide phosphate - reduced + Ammonium  (cytosol)
   Genes: WP_090586973.1

5. Glutamate synthase (NADPH), EC 1.4.1.13
   2-Oxoglutarate + L-Glutamine + H+ + Nicotinamide adenine dinucleotide phosphate - reduced => 2 L-Glutamate + Nicotinamide adenine dinucleotide phosphate  (cytosol)
   Genes: WP_090584576.1 and WP_090584577.1

Genes: WP_026545778.1, WP_090584086.1, WP_090586973.1, WP_090587518.1, WP_090584576.1, WP_090584577.1

Subsystem: Glutamate metabolism